Organism: Flexivirga aerilata. Proteins placed by automatic annotation (unreviewed entries).

Sub-pathway: protein N(6)-(lipoyl)lysine from octanoyl-[acyl-carrier-protein]
Step 1 of 2: lipoyl(octanoyl) transferase (EC 2.3.1.181). Genes: lipB (HJ588_03675, A0A849ACY4), lipB (HJ588_10885, A0A849AH47)
  octanoyl-[ACP] + L-lysyl-[protein] = N(6)-octanoyl-L-lysyl-[protein] + holo-[ACP] + H(+) [RHEA:17665]
Step 2 of 2: lipoyl synthase (EC 2.8.1.8). Genes: lipA (HJ588_10415, A0A849AIC4)
  [[Fe-S] cluster scaffold protein carrying a second [4Fe-4S](2+) cluster] + N(6)-octanoyl-L-lysyl-[protein] + 2 oxidized [2Fe-2S]-[ferredoxin] + 2 S-adenosyl-L-methionine + 4 H(+) = [[Fe-S] cluster scaffold protein] + N(6)-[(R)-dihydrolipoyl]-L-lysyl-[protein] + 4 Fe(3+) + 2 hydrogen sulfide + 2 5'-deoxyadenosine + 2 L-methionine + 2 reduced [2Fe-2S]-[ferredoxin] [RHEA:16585]

Pathway: protein lipoylation via endogenous pathway (protein modification) in Flexivirga aerilata.
